A KEGG organism pathway
Organism: Peredibacter starrii (Prokaryotes > Bacteria > Bdellovibrionota > Peredibacter)
Derived from the reference map by orthology, which does not show that the pathway is active here.

Reaction sequence 1 (genes listed for only part of it)
Step 1: Chorismate <=> Isochorismate (R01717, EC 5.4.4.2). Catalysed by menaquinone-specific isochorismate synthase: SOO65_13775.
Step 2: Isochorismate => 2-Succinyl-5-enolpyruvyl-6-hydroxy-3-cyclohexene-1-carboxylate. Isochorismate + 2-Oxoglutarate <=> 2-Succinyl-5-enolpyruvyl-6-hydroxy-3-cyclohexene-1-carboxylate + CO2 (R08165, EC 2.2.1.9). Catalysed by 2-succinyl-5-enolpyruvyl-6-hydroxy-3-cyclohexene-1-carboxylate synthase: SOO65_13780.
Step 3: 2-Succinyl-5-enolpyruvyl-6-hydroxy-3-cyclohexene-1-carboxylate => (1R,6R)-6-Hydroxy-2-succinylcyclohexa-2,4-diene-1-carboxylate. 2-Succinyl-5-enolpyruvyl-6-hydroxy-3-cyclohexene-1-carboxylate <=> (1R,6R)-6-Hydroxy-2-succinylcyclohexa-2,4-diene-1-carboxylate + Pyruvate (R08166, EC 4.2.99.20). Catalysed by 2-succinyl-6-hydroxy-2,4-cyclohexadiene-1-carboxylate synthase: SOO65_13785.
Step 4: (1R,6R)-6-Hydroxy-2-succinylcyclohexa-2,4-diene-1-carboxylate => 2-Succinylbenzoate. Reaction R04031. No gene is listed for this step.
Step 5: 2-Succinylbenzoate => 2-Succinylbenzoyl-CoA. ATP + 2-Succinylbenzoate + CoA <=> AMP + Diphosphate + 2-Succinylbenzoyl-CoA (R04030, EC 6.2.1.26). Catalysed by o-succinylbenzoate---CoA ligase: SOO65_13800.
Step 6: 2-Succinylbenzoyl-CoA <=> 1,4-Dihydroxy-2-naphthoyl-CoA. 2-Succinylbenzoyl-CoA <=> 1,4-Dihydroxy-2-naphthoyl-CoA + H2O (R07263, EC 4.1.3.36). Catalysed by naphthoate synthase: SOO65_13770.
Step 7: 1,4-Dihydroxy-2-naphthoyl-CoA => 1,4-Dihydroxy-2-naphthoate. 1,4-Dihydroxy-2-naphthoyl-CoA + H2O <=> 1,4-Dihydroxy-2-naphthoate + CoA (R07262, EC 3.1.2.28). Catalysed by 1,4-dihydroxy-2-naphthoyl-CoA hydrolase: SOO65_15710.
Step 8: 1,4-Dihydroxy-2-naphthoate + all-trans-Polyprenyl diphosphate => Demethylmenaquinol. all-trans-Polyprenyl diphosphate + 1,4-Dihydroxy-2-naphthoate <=> Demethylmenaquinol + Diphosphate + CO2 (R10757, EC 2.5.1.74). Catalysed by 1,4-dihydroxy-2-naphthoate polyprenyltransferase: menA (SOO65_13790).
Step 9: Demethylmenaquinol => Menaquinol. Demethylmenaquinol + S-Adenosyl-L-methionine <=> Menaquinol + S-Adenosyl-L-homocysteine (R09736, EC 2.1.1.163). Catalysed by demethylmenaquinone methyltransferase / 2-methoxy-6-polyprenyl-1,4-benzoquinol methylase: SOO65_13765.

Further reactions
  2-Methoxy-6-all-trans-polyprenyl-1,4-benzoquinol => 5-Methoxy-2-methyl-3-(all-trans-polyprenyl)benzene-1,4-diol. S-Adenosyl-L-methionine + 2-Methoxy-6-all-trans-polyprenyl-1,4-benzoquinol <=> S-Adenosyl-L-homocysteine + 5-Methoxy-2-methyl-3-(all-trans-polyprenyl)benzene-1,4-diol (R09737, EC 2.1.1.201). Catalysed by demethylmenaquinone methyltransferase / 2-methoxy-6-polyprenyl-1,4-benzoquinol methylase: SOO65_13765.
  2-Polyprenyl-6-hydroxyphenol => 2-Polyprenyl-6-methoxyphenol. 2-Polyprenyl-6-hydroxyphenol + S-Adenosyl-L-methionine <=> 2-Polyprenyl-6-methoxyphenol + S-Adenosyl-L-homocysteine (R08769, EC 2.1.1.222). Catalysed by 2-polyprenyl-6-hydroxyphenyl methylase / 3-demethylubiquinone-9 3-methyltransferase: ubiG (SOO65_15285).
  3-Demethylubiquinol => Ubiquinol. S-Adenosyl-L-methionine + 3-Demethylubiquinol <=> S-Adenosyl-L-homocysteine + Ubiquinol (R12657, EC 2.1.1.64). Catalysed by 2-polyprenyl-6-hydroxyphenyl methylase / 3-demethylubiquinone-9 3-methyltransferase: ubiG.
  Phylloquinone => Phylloquinol. Phylloquinone + NADH + H+ <=> Phylloquinol + NAD+ (R03816, EC 1.6.5.2). Catalysed by NAD(P)H dehydrogenase (quinone): SOO65_08630.
  Menaquinone => Menaquinol. Menaquinone + H+ + NADH <=> Menaquinol + NAD+ (R02964, EC 1.6.5.2). Catalysed by NAD(P)H dehydrogenase (quinone): SOO65_08630.
  2-Polyprenyl-6-methoxy-1,4-benzoquinone + S-Adenosyl-L-methionine <=> 2-Polyprenyl-3-methyl-6-methoxy-1,4-benzoquinone + S-Adenosyl-L-homocysteine (R08774). Catalysed by demethylmenaquinone methyltransferase / 2-methoxy-6-polyprenyl-1,4-benzoquinol methylase: SOO65_13765.

Name of this pathway: Ubiquinone and other terpenoid-quinone biosynthesis - Peredibacter starrii
KEGG pathway psti00130
Class: Metabolism > Metabolism of cofactors and vitamins

Ubiquinone (UQ), also called coenzyme Q, and plastoquinone (PQ) are electron carriers in oxidative phosphorylation and photosynthesis, respectively. The quinoid nucleus of ubiquinone is derived from the shikimate pathway; 4-hydroxybenzoate is directly formed from chorismate in bacteria, while it can be formed from either chorismate or tyrosine in yeast. The following biosynthesis of terpenoid moiety involves reactions of prenylation, decarboxylation, and three hydroxylations alternating with three methylations. The order of these reactions are somewhat different between bacteria and yeast. Phylloquinone (vitamin K1), menaquinone (vitamin K2), and tocopherol (vitamin E) are fat-soluble vitamins. Phylloquinone is a compound present in all photosynthetic plants serving as a cofactor for photosystem I-mediated electron transport. Menaquinone is an obligatory component of the electron-transfer pathway in bacteria.
